MapMan bin: Photosynthesis > photophosphorylation > photosystem I > PS-I complex > component PsaD
Species: Cyanidioschyzon merolae
Database: MapMan bin assignment (Mercator4 X4, Ensembl Plants 39)
Identifier: 1.1.4.2.4
Parent bin: Photosynthesis > photophosphorylation > photosystem I > PS-I complex

Genes assigned to this bin (1):
- psaD (photosystem I p700 chlorophyll A apoprotein A2)
